L-proline biosynthesis in Corethrella appendiculata

Class: Amino-acid biosynthesis. Proteins placed by automatic annotation (unreviewed entries).

Sub-pathway: L-glutamate 5-semialdehyde from L-glutamate
Step 2 of 2: glutamate-5-semialdehyde dehydrogenase (EC 1.2.1.41); glutamate 5-kinase (EC 2.7.2.11). Genes: U5ERF6
  L-glutamate 5-semialdehyde + phosphate + NADP(+) = L-glutamyl 5-phosphate + NADPH + H(+) [RHEA:19541]
  L-glutamate + ATP = L-glutamyl 5-phosphate + ADP [RHEA:14877]

Sub-pathway: L-proline from L-glutamate 5-semialdehyde
Step 1 of 1: pyrroline-5-carboxylate reductase (EC 1.5.1.2). Genes: U5EUM2
  L-proline + NADP(+) = (S)-1-pyrroline-5-carboxylate + NADPH + 2 H(+) [RHEA:14109]
  L-proline + NAD(+) = (S)-1-pyrroline-5-carboxylate + NADH + 2 H(+) [RHEA:14105]
